Pathway: Valine, leucine and isoleucine degradation - Corynebacterium appendicis
KEGG pathway capp00280
Organism: Corynebacterium appendicis (Prokaryotes > Bacteria > Actinomycetota > Corynebacterium)
Derived from the reference map by orthology, which does not show that the pathway is active here.
Class: Metabolism > Amino acid metabolism

[Reactions]
L-Leucine <=> 4-Methyl-2-oxopentanoate. L-Leucine + 2-Oxoglutarate <=> 4-Methyl-2-oxopentanoate + L-Glutamate (R01090, EC 2.6.1.42). Catalysed by branched-chain amino acid aminotransferase: ilvE (CAPP_08075).
Enzyme N6-(dihydrolipoyl)lysine => Enzyme N6-(lipoyl)lysine. Enzyme N6-(dihydrolipoyl)lysine + NAD+ <=> Enzyme N6-(lipoyl)lysine + NADH + H+ (R07618, EC 1.8.1.4). Catalysed by dihydrolipoyl dehydrogenase: lpd (CAPP_00995).
Propanoyl-CoA => (S)-Methylmalonyl-CoA. ATP + Propanoyl-CoA + HCO3- <=> ADP + Orthophosphate + (S)-Methylmalonyl-CoA (R01859, EC 6.4.1.3). Catalysed by acetyl-CoA/propionyl-CoA/long-chain acyl-CoA carboxylase, biotin carboxylase, biotin carboxyl carrier protein: accC (CAPP_02205); propionyl-CoA/long-chain acyl-CoA carboxylase carboxyl transferase subunit: accD1 (CAPP_02265); acyl-CoA carboxylase epsilon subunit: CAPP_02260.
Acetyl-CoA <=> Acetoacetyl-CoA. 2 Acetyl-CoA <=> CoA + Acetoacetyl-CoA (R00238, EC 2.3.1.9). Catalysed by acetyl-CoA C-acetyltransferase: fadI (CAPP_08130), bktB (CAPP_08910).
L-Valine <=> 3-Methyl-2-oxobutanoic acid. L-Valine + 2-Oxoglutarate <=> 3-Methyl-2-oxobutanoic acid + L-Glutamate (R01214, EC 2.6.1.42). Catalysed by branched-chain amino acid aminotransferase: ilvE.
L-Isoleucine <=> (S)-3-Methyl-2-oxopentanoic acid. L-Isoleucine + 2-Oxoglutarate <=> (S)-3-Methyl-2-oxopentanoic acid + L-Glutamate (R02199, EC 2.6.1.42). Catalysed by branched-chain amino acid aminotransferase: ilvE.
